Quorum sensing - Wujia chipingensis
KEGG pathway wcp02024
Organism: Wujia chipingensis (Prokaryotes > Bacteria > Clostridia > Wujia)
Derived from the reference map by orthology, which does not show that the pathway is active here.
Class: Cellular Processes > Cellular community - prokaryotes

Interactions and regulation (reference wiring, genes placed by orthology):
H9Q76_05285 [luxS] is linked to R-THMF (relation type not given).
H9Q76_13690 [nisK] activates H9Q76_13695 [nisR] by phosphorylation.
H9Q76_13695 [nisR] induces expression of H9Q76_13690 [nisK] and H9Q76_13695 [nisR].

Genes:
H9Q76_05285: S-ribosylhomocysteine lyase [K07173; EC 4.4.1.21]
trpE (H9Q76_10020): anthranilate synthase component I [K01657; EC 4.1.3.27]
H9Q76_10015: aminodeoxychorismate/anthranilate synthase component II [K01658; EC 4.1.3.27]
H9Q76_03700: 3-deoxy-7-phosphoheptulonate synthase [K01626; EC 2.5.1.54]
ribD (H9Q76_02940): bifunctional diaminohydroxyphosphoribosylaminopyrimidine deaminase/5-amino-6-(5-phosphoribosylamino)uracil reductase RibD [K11752; EC 3.5.4.26, 1.1.1.193]
H9Q76_03215: DMT family transporter [K09936]
H9Q76_00525: accessory gene regulator B family protein [K07813]
H9Q76_01645: accessory gene regulator B family protein [K07813]
H9Q76_02745: accessory gene regulator B family protein [K07813]
H9Q76_03100: accessory gene regulator B family protein [K07813]
H9Q76_08970: accessory gene regulator B family protein [K07813]
H9Q76_00390: YidC/Oxa1 family membrane protein insertase [K03217]
H9Q76_01585: protein translocase subunit SecDF [K12257]
secE (H9Q76_02330): preprotein translocase subunit SecE [K03073]
secG (H9Q76_07045): preprotein translocase subunit SecG [K03075]
secY (H9Q76_02030): preprotein translocase subunit SecY [K03076]
yajC (H9Q76_09740): preprotein translocase subunit YajC [K03210]
secA (H9Q76_01685): preprotein translocase subunit SecA [K03070; EC 7.4.2.8]
ftsY (H9Q76_06430): signal recognition particle-docking protein FtsY [K03110]
ffh (H9Q76_08490): signal recognition particle protein [K03106; EC 3.6.5.4]
spo0A (H9Q76_04575): sporulation transcription factor Spo0A [K07699]
spo0A (H9Q76_04580): sporulation transcription factor Spo0A [K07699]
H9Q76_13690: HAMP domain-containing histidine kinase [K20487; EC 2.7.13.3]
H9Q76_13695: response regulator transcription factor [K20488]
